Organism: Arabidopsis thaliana

Ligands in cell-cell communication lists:
AT1G24140: listed by PlantPhoneDB; from orthologs
AT1G59970: listed by PlantPhoneDB; from orthologs
MMP: listed by PlantPhoneDB; from orthologs

Receptor: SARK